CTP biosynthesis via salvage pathway in Clostridium oryzae

Class: Pyrimidine metabolism. Proteins placed by automatic annotation (unreviewed entries).

Sub-pathway: CTP from cytidine
Step 1 of 3: uridine/cytidine kinase (EC 2.7.1.48). Genes: udk_1 (CLORY_25630, A0A1V4ILQ2)
  cytidine + ATP = CMP + ADP + H(+) [RHEA:24674]
  uridine + ATP = UMP + ADP + H(+) [RHEA:16825]
